# Cell cycle organisation > cytokinesis > phragmoplast microtubule organization > protein kinase (RUK)

Organism: Tripterygium wilfordii
Source: MapMan bin assignment (PLAZA 5.0)

Genes assigned to this bin (2):
- TWI09G1497
- TWI73G0666

Identifier: 13.4.3.3
Parent bin: Cell cycle organisation > cytokinesis > phragmoplast microtubule organization
